Organism: Oligella urethralis DNF00040. Proteins placed by automatic annotation (unreviewed entries).

Sub-pathway: glutathione from L-cysteine and L-glutamate
Step 1 of 2: glutamate--cysteine ligase (EC 6.3.2.2). Genes: gshA (HMPREF2130_00085, A0A096APN3)
  L-cysteine + L-glutamate + ATP = gamma-L-glutamyl-L-cysteine + ADP + phosphate + H(+) [RHEA:13285]
Step 2 of 2: glutathione synthase (EC 6.3.2.3). Genes: gshB (HMPREF2130_01070, A0A095ZDC7)
  gamma-L-glutamyl-L-cysteine + glycine + ATP = glutathione + ADP + phosphate + H(+) [RHEA:13557]

Pathway: glutathione biosynthesis (sulfur metabolism) in Oligella urethralis DNF00040.
